Organism: Desulfonispora thiosulfatigenes DSM 11270. Proteins placed by automatic annotation (unreviewed entries).

Sub-pathway: L-glutamate 5-semialdehyde from L-glutamate
Step 1 of 2: glutamate 5-kinase (EC 2.7.2.11). Genes: proB (SAMN00017405_0860, A0A1W1UHU9)
  L-glutamate + ATP = L-glutamyl 5-phosphate + ADP [RHEA:14877]
Step 2 of 2: glutamate-5-semialdehyde dehydrogenase (EC 1.2.1.41). Genes: proA (SAMN00017405_0859, A0A1W1UGZ6)
  L-glutamate 5-semialdehyde + phosphate + NADP(+) = L-glutamyl 5-phosphate + NADPH + H(+) [RHEA:19541]

Sub-pathway: L-proline from L-glutamate 5-semialdehyde
Step 1 of 1: pyrroline-5-carboxylate reductase (EC 1.5.1.2). Genes: proC (SAMN00017405_0171, A0A1W1VLM3)
  L-proline + NADP(+) = (S)-1-pyrroline-5-carboxylate + NADPH + 2 H(+) [RHEA:14109]
  L-proline + NAD(+) = (S)-1-pyrroline-5-carboxylate + NADH + 2 H(+) [RHEA:14105]

Pathway: L-proline biosynthesis (amino-acid biosynthesis) in Desulfonispora thiosulfatigenes DSM 11270.
